Pyrimidine metabolism in Cryobacterium psychrotolerans CGMCC 1 5382
Subsystem of EMBL GEMs Cryobacterium psychrotolerans CGMCC 1 5382, a genome-scale metabolic model of Cryobacterium psychrotolerans CGMCC 1 5382. It holds 3 reactions and 2 genes.
The model file names no subsystems; reactions are grouped by the subsystem or pathway that their identifiers have in BiGG, VMH, KEGG or MetaCyc, so a group may be only a fragment of its pathway.

reaction | equation | compartment | EC | gene rule | PMID
DCTPD2: DCTP deaminase | CTP + H+ + H2O => Ammonium + UTP | cytosol | 3.5.4.13 | WP_092324762.1 | -
PYNP1: Pyrimidine-nucleoside phosphorylase (cytosine) | Cytosine + Alpha-D-Ribose 1-phosphate => Cytidine + Phosphate | cytosol | 2.4.2.2 | - | -
TMDS3: Thymidylate synthase (FAD dependent) | DUMP + H+ + 5,10-Methylenetetrahydrofolate + NADPH => DTMP + NADP+ + 5,6,7,8-Tetrahydrofolate | cytosol | 2.1.1.148 | WP_092323976.1 | -